Organism: Lolium perenne
Source: MapMan bin assignment (PLAZA 5.0)

Genes assigned to this bin (1):
- V3.Lp_chr4_0G11462

MapMan bin: External stimuli response > pathogen > effector-triggered immunity (ETI) network > EDS1-PAD4/SAG101 signalling heterodimers > component PAD4
Identifier: 26.9.2.4.2
Parent bin: External stimuli response > pathogen > effector-triggered immunity (ETI) network > EDS1-PAD4/SAG101 signalling heterodimers
